Organism: Emergencia timonensis CE91-St48, genome GCF_022845775.1 (Clostridia); 3 of 4 orthologous groups of one pathway present.

- SerA, Phosphoglycerate dehydrogenase (COG0111; EC 1.1.1.95): MWM00_RS12515 (WP_244384159.1, 384 aa), MWM00_RS12655 (WP_118333863.1, 329 aa), MWM00_RS13405 (WP_067540399.1, 337 aa), MWM00_RS14555 (WP_182435452.1, 308 aa)
  (2R)-3-phosphoglycerate + NAD(+) = 3-phosphooxypyruvate + NADH + H(+)
- SerC, Phosphoserine aminotransferase (COG1932; EC 2.6.1.52): MWM00_RS12510 (WP_118333880.1, 363 aa)
  (1) O-phospho-L-serine + 2-oxoglutarate = 3-phosphooxypyruvate + L-glutamate. (2) 4-(phosphooxy)-L-threonine + 2-oxoglutarate = (R)-3-hydroxy-2-oxo-4-phosphooxybutanoate + L-glutamate
- GlyA, Glycine/serine hydroxymethyltransferase (COG0112; EC 2.1.2.1): MWM00_RS10655 (WP_118334542.1, 412 aa)
  (6R)-5,10-methylene-5,6,7,8-tetrahydrofolate + glycine + H2O = (6S)-5,6,7,8-tetrahydrofolate + L-serine
Not found in this genome: SerB (COG0560)

Pathway or system: Serine biosynthesis.
